Butanoate metabolism in Halalkalibacterium halodurans C-125

Class: Lipid metabolism. Proteins placed by automatic annotation (unreviewed entries).

Other members. Genes: mmgB (Q9K6C9)
